Pathway: Thiamine metabolism - Mesomycoplasma molare
KEGG pathway mmol00730
Organism: Mesomycoplasma molare (Prokaryotes > Bacteria > Mycoplasmatota > Mesomycoplasma)
Projected from a reference pathway through KEGG orthologs, so not all of it need apply to this organism.
Only part of this genome's gene assignments is listed here.
Class: Metabolism > Metabolism of cofactors and vitamins

Reactions
  Adenylyl-[sulfur-carrier protein] => Thiocarboxy-[sulfur-carrier protein]. [Enzyme]-S-sulfanylcysteine + Adenylyl-[sulfur-carrier protein] + Reduced acceptor <=> AMP + Thiocarboxy-[sulfur-carrier protein] + [Enzyme]-cysteine + Acceptor (R07461, EC 2.8.1.4). Catalysed by tRNA uracil 4-sulfurtransferase: thiI (NX772_03920).
  Thiamin monophosphate => Thiamine. Thiamin monophosphate + H2O <=> Thiamine + Orthophosphate (R02135, EC 3.1.3.100). Catalysed by ribosome biogenesis GTPase / thiamine phosphate phosphatase: rsgA (NX772_01385).
  Thiamin diphosphate => Thiamin monophosphate. Thiamin diphosphate + H2O <=> Thiamin monophosphate + Orthophosphate (R00615, EC 3.6.1.-). Catalysed by ribosome biogenesis GTPase / thiamine phosphate phosphatase: rsgA.
